# Glycerophospholipid metabolism - Mogibacterium neglectum
KEGG pathway mnl00564
Organism: Mogibacterium neglectum (Prokaryotes > Bacteria > Clostridia > Mogibacterium)
Genes are placed on KEGG's reference pathway by orthology. The organism may not use every step.
Only part of this genome's gene assignments is listed here.
Class: Metabolism > Lipid metabolism

## Reactions
  sn-Glycerol 3-phosphate <=> Glycerone phosphate. sn-Glycerol 3-phosphate + NAD+ <=> Glycerone phosphate + NADH + H+ (R00842, EC 1.1.1.94). Catalysed by glycerol-3-phosphate dehydrogenase (NAD(P)+): plsY (QU661_04720).
  sn-Glycerol 3-phosphate <=> Glycerone phosphate. sn-Glycerol 3-phosphate + NADP+ <=> Glycerone phosphate + NADPH + H+ (R00844, EC 1.1.1.94). Catalysed by glycerol-3-phosphate dehydrogenase (NAD(P)+): plsY.
  CDP-diacylglycerol => Phosphatidylglycerophosphate. CDP-diacylglycerol + sn-Glycerol 3-phosphate <=> CMP + Phosphatidylglycerophosphate (R01801, EC 2.7.8.5). Catalysed by CDP-diacylglycerol---glycerol-3-phosphate 3-phosphatidyltransferase: pgsA (QU661_04070).
  Phosphatidylglycerol => Cardiolipin. 2 Phosphatidylglycerol <=> Cardiolipin + Glycerol (R07390, EC 2.7.8.-). Catalysed by cardiolipin synthase A/B: cls (QU661_02565).
